MapMan bin: External stimuli response > salinity > SOS (Salt Overly Sensitive) signalling pathway > SOS3-SOS2 signalling > protein kinase (SOS2)
Species: Medicago truncatula
Database: MapMan bin assignment (PLAZA 5.0)
Identifier: 26.6.1.1.2
Parent bin: External stimuli response > salinity > SOS (Salt Overly Sensitive) signalling pathway > SOS3-SOS2 signalling

Genes assigned to this bin (2):
- Medtr4g114670
- Medtr5g067150
